Organism: Saccharomyces pastorianus. Proteins placed by automatic annotation (unreviewed entries).

Sub-pathway: pyridoxal 5'-phosphate from pyridoxine 5'-phosphate
Step 1 of 1: pyridoxal 5'-phosphate synthase (EC 1.4.3.5). Genes: PDX3_2 (GRS66_006710, A0A6C1E504)
  pyridoxine 5'-phosphate + O2 = pyridoxal 5'-phosphate + H2O2 [RHEA:15149]
  pyridoxamine 5'-phosphate + O2 + H2O = pyridoxal 5'-phosphate + H2O2 + NH4(+) [RHEA:15817]

Not placed at a step:
Other members. Genes: PDX3_1 (GRS66_000238, A0A6C1DN25)

Pathway: pyridoxal 5'-phosphate salvage (cofactor metabolism) in Saccharomyces pastorianus.
